L-alanine degradation via dehydrogenase pathway in Halobacillus salinus

Class: Amino-acid degradation. Proteins placed by automatic annotation (unreviewed entries).

Sub-pathway: NH(3) and pyruvate from L-alanine
Step 1 of 1: alanine dehydrogenase (EC 1.4.1.1). Genes: ald (E4663_00575, A0A4Z0GZ96), ald (E4663_03360, A0A4Z0H1S0)
  L-alanine + NAD(+) + H2O = pyruvate + NH4(+) + NADH + H(+) [RHEA:18405]
